Organism: Sinocyclocheilus rhinocerous. Proteins placed by automatic annotation (unreviewed entries).

Sub-pathway: CDP-diacylglycerol from sn-glycerol 3-phosphate
Step 1 of 3: glycerol-3-phosphate 1-O-acyltransferase (EC 2.3.1.15). Genes: LOC107722223 (A0A673J9B3), LOC107755524 (A0A673MJY6)
  sn-glycerol 3-phosphate + an acyl-CoA = a 1-acyl-sn-glycero-3-phosphate + CoA [RHEA:15325]
  sn-glycerol 3-phosphate + hexadecanoyl-CoA = 1-hexadecanoyl-sn-glycero-3-phosphate + CoA [RHEA:35723]
  sn-glycerol 3-phosphate + (9Z)-octadecenoyl-CoA = 1-(9Z-octadecenoyl)-sn-glycero-3-phosphate + CoA [RHEA:37199]
  dodecanoyl-CoA + sn-glycerol 3-phosphate = 1-dodecanoyl-sn-glycerol 3-phosphate + CoA [RHEA:35727]
  (9Z,12Z)-octadecadienoyl-CoA + sn-glycerol 3-phosphate = 1-(9Z,12Z)-octadecadienoyl-sn-glycero-3-phosphate + CoA [RHEA:37203]
  sn-glycerol 3-phosphate + octadecanoyl-CoA = 1-octadecanoyl-sn-glycero-3-phosphate + CoA [RHEA:37195]
  1-acyl-sn-glycero-3-phospho-(1'-sn-glycerol) + an acyl-CoA = a 1,2-diacyl-sn-glycero-3-phospho-(1'-sn-glycerol) + CoA [RHEA:33203]
Step 1 of 3: glycerol-3-phosphate 1-O-acyltransferase (EC 2.3.1.15). Genes: LOC107722223 (A0A673J9T7), LOC107755524 (A0A673MK57)
  sn-glycerol 3-phosphate + an acyl-CoA = a 1-acyl-sn-glycero-3-phosphate + CoA [RHEA:15325]
  sn-glycerol 3-phosphate + hexadecanoyl-CoA = 1-hexadecanoyl-sn-glycero-3-phosphate + CoA [RHEA:35723]
  sn-glycerol 3-phosphate + (9Z)-octadecenoyl-CoA = 1-(9Z-octadecenoyl)-sn-glycero-3-phosphate + CoA [RHEA:37199]
  (9Z,12Z)-octadecadienoyl-CoA + sn-glycerol 3-phosphate = 1-(9Z,12Z)-octadecadienoyl-sn-glycero-3-phosphate + CoA [RHEA:37203]
  dodecanoyl-CoA + sn-glycerol 3-phosphate = 1-dodecanoyl-sn-glycerol 3-phosphate + CoA [RHEA:35727]
  sn-glycerol 3-phosphate + octadecanoyl-CoA = 1-octadecanoyl-sn-glycero-3-phosphate + CoA [RHEA:37195]
  1-acyl-sn-glycero-3-phospho-(1'-sn-glycerol) + an acyl-CoA = a 1,2-diacyl-sn-glycero-3-phospho-(1'-sn-glycerol) + CoA [RHEA:33203]
Step 3 of 3: phosphatidate cytidylyltransferase (EC 2.7.7.41). Genes: LOC107743345 (A0A673IXP7), LOC107746790 (A0A673K1Y9), vgll4b (A0A673KQH9)
  a 1,2-diacyl-sn-glycero-3-phosphate + CTP + H(+) = a CDP-1,2-diacyl-sn-glycerol + diphosphate [RHEA:16229]
Step 3 of 3: phosphatidate cytidylyltransferase (EC 2.7.7.41). Genes: cds2 (A0A673G125), LOC107744867 (A0A673H3N7)
  a 1,2-diacyl-sn-glycero-3-phosphate + CTP + H(+) = a CDP-1,2-diacyl-sn-glycerol + diphosphate [RHEA:16229]
  1-hexadecanoyl-2-(5Z,8Z,11Z,14Z-eicosatetraenoyl)-sn-glycero-3-phosphate + CTP + H(+) = 1-hexadecanoyl-2-(5Z,8Z,11Z,14Z-eicosatetraenoyl)-sn-glycero-3-cytidine-5'-diphosphate + diphosphate [RHEA:45652]
  1-octadecanoyl-2-(4Z,7Z,10Z,13Z,16Z,19Z-docosahexaenoyl)-sn-glycero-3-phosphate + CTP + H(+) = 1-octadecanoyl-2-(4Z,7Z,10Z,13Z,16Z,19Z-docosahexaenoyl)-sn-glycero-3-cytidine-5'-diphosphate + diphosphate [RHEA:45668]
  1-octadecanoyl-2-(9Z-octadecenoyl)-sn-glycero-3-phosphate + CTP + H(+) = 1-octadecanoyl-2-(9Z-octadecenoyl)-sn-glycero-3-cytidine-5'-diphosphate + diphosphate [RHEA:45664]
  1,2-di-(9Z-octadecenoyl)-sn-glycero-3-phosphate + CTP + H(+) = 1,2-di-(9Z-octadecenoyl)-sn-glycero-3-cytidine-5'-diphosphate + diphosphate [RHEA:45676]
  1,2-di-(9Z,12Z-octadecadienoyl)-sn-glycero-3-phosphate + CTP + H(+) = 1,2-di-(9Z,12Z-octadecadienoyl)-sn-glycero-3-cytidine-5'-diphosphate + diphosphate [RHEA:45672]
  1,2-di-(5Z,8Z,11Z,14Z)-eicosatetraenoyl-sn-glycero-3-phosphate + CTP + H(+) = 1,2-di-(5Z,8Z,11Z,14Z-eicosatetraenoyl)-sn-glycero-3-cytidine-5'-diphosphate + diphosphate [RHEA:45656]
  1-octadecanoyl-2-(9Z,12Z-octadecadienoyl)-sn-glycero-3-phosphate + CTP + H(+) = 1-octadecanoyl-2-(9Z,12Z-octadecadienoyl)-sn-glycero-3-cytidine-5'-diphosphate + diphosphate [RHEA:45660]
  1-octadecanoyl-2-(5Z,8Z,11Z,14Z-eicosatetraenoyl)-sn-glycero-3-phosphate + CTP + H(+) = 1-octadecanoyl-2-(5Z,8Z,11Z,14Z-eicosatetraenoyl)-sn-glycero-3-cytidine-5'-diphosphate + diphosphate [RHEA:45648]
Step 3 of 3: phosphatidate cytidylyltransferase (EC 2.7.7.41). Genes: LOC107744867 (A0A673H2N3)
  a 1,2-diacyl-sn-glycero-3-phosphate + CTP + H(+) = a CDP-1,2-diacyl-sn-glycerol + diphosphate [RHEA:16229]
  1,2-di-(5Z,8Z,11Z,14Z)-eicosatetraenoyl-sn-glycero-3-phosphate + CTP + H(+) = 1,2-di-(5Z,8Z,11Z,14Z-eicosatetraenoyl)-sn-glycero-3-cytidine-5'-diphosphate + diphosphate [RHEA:45656]
  1-octadecanoyl-2-(5Z,8Z,11Z,14Z-eicosatetraenoyl)-sn-glycero-3-phosphate + CTP + H(+) = 1-octadecanoyl-2-(5Z,8Z,11Z,14Z-eicosatetraenoyl)-sn-glycero-3-cytidine-5'-diphosphate + diphosphate [RHEA:45648]
  1-octadecanoyl-2-(9Z-octadecenoyl)-sn-glycero-3-phosphate + CTP + H(+) = 1-octadecanoyl-2-(9Z-octadecenoyl)-sn-glycero-3-cytidine-5'-diphosphate + diphosphate [RHEA:45664]
  1-hexadecanoyl-2-(5Z,8Z,11Z,14Z-eicosatetraenoyl)-sn-glycero-3-phosphate + CTP + H(+) = 1-hexadecanoyl-2-(5Z,8Z,11Z,14Z-eicosatetraenoyl)-sn-glycero-3-cytidine-5'-diphosphate + diphosphate [RHEA:45652]
  1-octadecanoyl-2-(4Z,7Z,10Z,13Z,16Z,19Z-docosahexaenoyl)-sn-glycero-3-phosphate + CTP + H(+) = 1-octadecanoyl-2-(4Z,7Z,10Z,13Z,16Z,19Z-docosahexaenoyl)-sn-glycero-3-cytidine-5'-diphosphate + diphosphate [RHEA:45668]
  1,2-di-(9Z,12Z-octadecadienoyl)-sn-glycero-3-phosphate + CTP + H(+) = 1,2-di-(9Z,12Z-octadecadienoyl)-sn-glycero-3-cytidine-5'-diphosphate + diphosphate [RHEA:45672]
  1-octadecanoyl-2-(9Z,12Z-octadecadienoyl)-sn-glycero-3-phosphate + CTP + H(+) = 1-octadecanoyl-2-(9Z,12Z-octadecadienoyl)-sn-glycero-3-cytidine-5'-diphosphate + diphosphate [RHEA:45660]
  1,2-di-(9Z-octadecenoyl)-sn-glycero-3-phosphate + CTP + H(+) = 1,2-di-(9Z-octadecenoyl)-sn-glycero-3-cytidine-5'-diphosphate + diphosphate [RHEA:45676]
Step 3 of 3: phosphatidate cytidylyltransferase (EC 2.7.7.41). Genes: cds2 (A0A673GAH5)
  a 1,2-diacyl-sn-glycero-3-phosphate + CTP + H(+) = a CDP-1,2-diacyl-sn-glycerol + diphosphate [RHEA:16229]
  1-octadecanoyl-2-(9Z,12Z-octadecadienoyl)-sn-glycero-3-phosphate + CTP + H(+) = 1-octadecanoyl-2-(9Z,12Z-octadecadienoyl)-sn-glycero-3-cytidine-5'-diphosphate + diphosphate [RHEA:45660]
  1,2-di-(5Z,8Z,11Z,14Z)-eicosatetraenoyl-sn-glycero-3-phosphate + CTP + H(+) = 1,2-di-(5Z,8Z,11Z,14Z-eicosatetraenoyl)-sn-glycero-3-cytidine-5'-diphosphate + diphosphate [RHEA:45656]
  1,2-di-(9Z,12Z-octadecadienoyl)-sn-glycero-3-phosphate + CTP + H(+) = 1,2-di-(9Z,12Z-octadecadienoyl)-sn-glycero-3-cytidine-5'-diphosphate + diphosphate [RHEA:45672]
  1-octadecanoyl-2-(5Z,8Z,11Z,14Z-eicosatetraenoyl)-sn-glycero-3-phosphate + CTP + H(+) = 1-octadecanoyl-2-(5Z,8Z,11Z,14Z-eicosatetraenoyl)-sn-glycero-3-cytidine-5'-diphosphate + diphosphate [RHEA:45648]
  1-octadecanoyl-2-(9Z-octadecenoyl)-sn-glycero-3-phosphate + CTP + H(+) = 1-octadecanoyl-2-(9Z-octadecenoyl)-sn-glycero-3-cytidine-5'-diphosphate + diphosphate [RHEA:45664]
  1,2-di-(9Z-octadecenoyl)-sn-glycero-3-phosphate + CTP + H(+) = 1,2-di-(9Z-octadecenoyl)-sn-glycero-3-cytidine-5'-diphosphate + diphosphate [RHEA:45676]
  1-octadecanoyl-2-(4Z,7Z,10Z,13Z,16Z,19Z-docosahexaenoyl)-sn-glycero-3-phosphate + CTP + H(+) = 1-octadecanoyl-2-(4Z,7Z,10Z,13Z,16Z,19Z-docosahexaenoyl)-sn-glycero-3-cytidine-5'-diphosphate + diphosphate [RHEA:45668]
  1-hexadecanoyl-2-(5Z,8Z,11Z,14Z-eicosatetraenoyl)-sn-glycero-3-phosphate + CTP + H(+) = 1-hexadecanoyl-2-(5Z,8Z,11Z,14Z-eicosatetraenoyl)-sn-glycero-3-cytidine-5'-diphosphate + diphosphate [RHEA:45652]
Step 3 of 3: phosphatidate cytidylyltransferase (EC 2.7.7.41). Genes: cds2 (A0A673G9S9)
  a 1,2-diacyl-sn-glycero-3-phosphate + CTP + H(+) = a CDP-1,2-diacyl-sn-glycerol + diphosphate [RHEA:16229]
  1-octadecanoyl-2-(9Z-octadecenoyl)-sn-glycero-3-phosphate + CTP + H(+) = 1-octadecanoyl-2-(9Z-octadecenoyl)-sn-glycero-3-cytidine-5'-diphosphate + diphosphate [RHEA:45664]
  1-octadecanoyl-2-(9Z,12Z-octadecadienoyl)-sn-glycero-3-phosphate + CTP + H(+) = 1-octadecanoyl-2-(9Z,12Z-octadecadienoyl)-sn-glycero-3-cytidine-5'-diphosphate + diphosphate [RHEA:45660]
  1,2-di-(9Z,12Z-octadecadienoyl)-sn-glycero-3-phosphate + CTP + H(+) = 1,2-di-(9Z,12Z-octadecadienoyl)-sn-glycero-3-cytidine-5'-diphosphate + diphosphate [RHEA:45672]
  1,2-di-(5Z,8Z,11Z,14Z)-eicosatetraenoyl-sn-glycero-3-phosphate + CTP + H(+) = 1,2-di-(5Z,8Z,11Z,14Z-eicosatetraenoyl)-sn-glycero-3-cytidine-5'-diphosphate + diphosphate [RHEA:45656]
  1-hexadecanoyl-2-(5Z,8Z,11Z,14Z-eicosatetraenoyl)-sn-glycero-3-phosphate + CTP + H(+) = 1-hexadecanoyl-2-(5Z,8Z,11Z,14Z-eicosatetraenoyl)-sn-glycero-3-cytidine-5'-diphosphate + diphosphate [RHEA:45652]
  1-octadecanoyl-2-(5Z,8Z,11Z,14Z-eicosatetraenoyl)-sn-glycero-3-phosphate + CTP + H(+) = 1-octadecanoyl-2-(5Z,8Z,11Z,14Z-eicosatetraenoyl)-sn-glycero-3-cytidine-5'-diphosphate + diphosphate [RHEA:45648]
  1,2-di-(9Z-octadecenoyl)-sn-glycero-3-phosphate + CTP + H(+) = 1,2-di-(9Z-octadecenoyl)-sn-glycero-3-cytidine-5'-diphosphate + diphosphate [RHEA:45676]
  1-octadecanoyl-2-(4Z,7Z,10Z,13Z,16Z,19Z-docosahexaenoyl)-sn-glycero-3-phosphate + CTP + H(+) = 1-octadecanoyl-2-(4Z,7Z,10Z,13Z,16Z,19Z-docosahexaenoyl)-sn-glycero-3-cytidine-5'-diphosphate + diphosphate [RHEA:45668]
Step 3 of 3: phosphatidate cytidylyltransferase (EC 2.7.7.41). Genes: cds2 (A0A673G8Z5)
  a 1,2-diacyl-sn-glycero-3-phosphate + CTP + H(+) = a CDP-1,2-diacyl-sn-glycerol + diphosphate [RHEA:16229]
  1-octadecanoyl-2-(9Z-octadecenoyl)-sn-glycero-3-phosphate + CTP + H(+) = 1-octadecanoyl-2-(9Z-octadecenoyl)-sn-glycero-3-cytidine-5'-diphosphate + diphosphate [RHEA:45664]
  1,2-di-(9Z,12Z-octadecadienoyl)-sn-glycero-3-phosphate + CTP + H(+) = 1,2-di-(9Z,12Z-octadecadienoyl)-sn-glycero-3-cytidine-5'-diphosphate + diphosphate [RHEA:45672]
  1-octadecanoyl-2-(5Z,8Z,11Z,14Z-eicosatetraenoyl)-sn-glycero-3-phosphate + CTP + H(+) = 1-octadecanoyl-2-(5Z,8Z,11Z,14Z-eicosatetraenoyl)-sn-glycero-3-cytidine-5'-diphosphate + diphosphate [RHEA:45648]
  1-octadecanoyl-2-(9Z,12Z-octadecadienoyl)-sn-glycero-3-phosphate + CTP + H(+) = 1-octadecanoyl-2-(9Z,12Z-octadecadienoyl)-sn-glycero-3-cytidine-5'-diphosphate + diphosphate [RHEA:45660]
  1,2-di-(5Z,8Z,11Z,14Z)-eicosatetraenoyl-sn-glycero-3-phosphate + CTP + H(+) = 1,2-di-(5Z,8Z,11Z,14Z-eicosatetraenoyl)-sn-glycero-3-cytidine-5'-diphosphate + diphosphate [RHEA:45656]
  1-octadecanoyl-2-(4Z,7Z,10Z,13Z,16Z,19Z-docosahexaenoyl)-sn-glycero-3-phosphate + CTP + H(+) = 1-octadecanoyl-2-(4Z,7Z,10Z,13Z,16Z,19Z-docosahexaenoyl)-sn-glycero-3-cytidine-5'-diphosphate + diphosphate [RHEA:45668]
  1-hexadecanoyl-2-(5Z,8Z,11Z,14Z-eicosatetraenoyl)-sn-glycero-3-phosphate + CTP + H(+) = 1-hexadecanoyl-2-(5Z,8Z,11Z,14Z-eicosatetraenoyl)-sn-glycero-3-cytidine-5'-diphosphate + diphosphate [RHEA:45652]
  1,2-di-(9Z-octadecenoyl)-sn-glycero-3-phosphate + CTP + H(+) = 1,2-di-(9Z-octadecenoyl)-sn-glycero-3-cytidine-5'-diphosphate + diphosphate [RHEA:45676]
Step 3 of 3: phosphatidate cytidylyltransferase (EC 2.7.7.41). Genes: LOC107744867 (A0A673H3X0)
  a 1,2-diacyl-sn-glycero-3-phosphate + CTP + H(+) = a CDP-1,2-diacyl-sn-glycerol + diphosphate [RHEA:16229]
  1-octadecanoyl-2-(4Z,7Z,10Z,13Z,16Z,19Z-docosahexaenoyl)-sn-glycero-3-phosphate + CTP + H(+) = 1-octadecanoyl-2-(4Z,7Z,10Z,13Z,16Z,19Z-docosahexaenoyl)-sn-glycero-3-cytidine-5'-diphosphate + diphosphate [RHEA:45668]
  1,2-di-(5Z,8Z,11Z,14Z)-eicosatetraenoyl-sn-glycero-3-phosphate + CTP + H(+) = 1,2-di-(5Z,8Z,11Z,14Z-eicosatetraenoyl)-sn-glycero-3-cytidine-5'-diphosphate + diphosphate [RHEA:45656]
  1,2-di-(9Z-octadecenoyl)-sn-glycero-3-phosphate + CTP + H(+) = 1,2-di-(9Z-octadecenoyl)-sn-glycero-3-cytidine-5'-diphosphate + diphosphate [RHEA:45676]
  1-hexadecanoyl-2-(5Z,8Z,11Z,14Z-eicosatetraenoyl)-sn-glycero-3-phosphate + CTP + H(+) = 1-hexadecanoyl-2-(5Z,8Z,11Z,14Z-eicosatetraenoyl)-sn-glycero-3-cytidine-5'-diphosphate + diphosphate [RHEA:45652]
  1-octadecanoyl-2-(9Z-octadecenoyl)-sn-glycero-3-phosphate + CTP + H(+) = 1-octadecanoyl-2-(9Z-octadecenoyl)-sn-glycero-3-cytidine-5'-diphosphate + diphosphate [RHEA:45664]
  1,2-di-(9Z,12Z-octadecadienoyl)-sn-glycero-3-phosphate + CTP + H(+) = 1,2-di-(9Z,12Z-octadecadienoyl)-sn-glycero-3-cytidine-5'-diphosphate + diphosphate [RHEA:45672]
  1-octadecanoyl-2-(9Z,12Z-octadecadienoyl)-sn-glycero-3-phosphate + CTP + H(+) = 1-octadecanoyl-2-(9Z,12Z-octadecadienoyl)-sn-glycero-3-cytidine-5'-diphosphate + diphosphate [RHEA:45660]
  1-octadecanoyl-2-(5Z,8Z,11Z,14Z-eicosatetraenoyl)-sn-glycero-3-phosphate + CTP + H(+) = 1-octadecanoyl-2-(5Z,8Z,11Z,14Z-eicosatetraenoyl)-sn-glycero-3-cytidine-5'-diphosphate + diphosphate [RHEA:45648]
Step 3 of 3: phosphatidate cytidylyltransferase (EC 2.7.7.41). Genes: LOC107744867 (A0A673H4J3)
  a 1,2-diacyl-sn-glycero-3-phosphate + CTP + H(+) = a CDP-1,2-diacyl-sn-glycerol + diphosphate [RHEA:16229]
  1-octadecanoyl-2-(4Z,7Z,10Z,13Z,16Z,19Z-docosahexaenoyl)-sn-glycero-3-phosphate + CTP + H(+) = 1-octadecanoyl-2-(4Z,7Z,10Z,13Z,16Z,19Z-docosahexaenoyl)-sn-glycero-3-cytidine-5'-diphosphate + diphosphate [RHEA:45668]
  1,2-di-(9Z,12Z-octadecadienoyl)-sn-glycero-3-phosphate + CTP + H(+) = 1,2-di-(9Z,12Z-octadecadienoyl)-sn-glycero-3-cytidine-5'-diphosphate + diphosphate [RHEA:45672]
  1,2-di-(9Z-octadecenoyl)-sn-glycero-3-phosphate + CTP + H(+) = 1,2-di-(9Z-octadecenoyl)-sn-glycero-3-cytidine-5'-diphosphate + diphosphate [RHEA:45676]
  1-octadecanoyl-2-(5Z,8Z,11Z,14Z-eicosatetraenoyl)-sn-glycero-3-phosphate + CTP + H(+) = 1-octadecanoyl-2-(5Z,8Z,11Z,14Z-eicosatetraenoyl)-sn-glycero-3-cytidine-5'-diphosphate + diphosphate [RHEA:45648]
  1,2-di-(5Z,8Z,11Z,14Z)-eicosatetraenoyl-sn-glycero-3-phosphate + CTP + H(+) = 1,2-di-(5Z,8Z,11Z,14Z-eicosatetraenoyl)-sn-glycero-3-cytidine-5'-diphosphate + diphosphate [RHEA:45656]
  1-octadecanoyl-2-(9Z-octadecenoyl)-sn-glycero-3-phosphate + CTP + H(+) = 1-octadecanoyl-2-(9Z-octadecenoyl)-sn-glycero-3-cytidine-5'-diphosphate + diphosphate [RHEA:45664]
  1-hexadecanoyl-2-(5Z,8Z,11Z,14Z-eicosatetraenoyl)-sn-glycero-3-phosphate + CTP + H(+) = 1-hexadecanoyl-2-(5Z,8Z,11Z,14Z-eicosatetraenoyl)-sn-glycero-3-cytidine-5'-diphosphate + diphosphate [RHEA:45652]
  1-octadecanoyl-2-(9Z,12Z-octadecadienoyl)-sn-glycero-3-phosphate + CTP + H(+) = 1-octadecanoyl-2-(9Z,12Z-octadecadienoyl)-sn-glycero-3-cytidine-5'-diphosphate + diphosphate [RHEA:45660]
Step 3 of 3: phosphatidate cytidylyltransferase (EC 2.7.7.41). Genes: cds2 (A0A673G9U5)
  a 1,2-diacyl-sn-glycero-3-phosphate + CTP + H(+) = a CDP-1,2-diacyl-sn-glycerol + diphosphate [RHEA:16229]
  1,2-di-(9Z,12Z-octadecadienoyl)-sn-glycero-3-phosphate + CTP + H(+) = 1,2-di-(9Z,12Z-octadecadienoyl)-sn-glycero-3-cytidine-5'-diphosphate + diphosphate [RHEA:45672]
  1,2-di-(9Z-octadecenoyl)-sn-glycero-3-phosphate + CTP + H(+) = 1,2-di-(9Z-octadecenoyl)-sn-glycero-3-cytidine-5'-diphosphate + diphosphate [RHEA:45676]
  1-hexadecanoyl-2-(5Z,8Z,11Z,14Z-eicosatetraenoyl)-sn-glycero-3-phosphate + CTP + H(+) = 1-hexadecanoyl-2-(5Z,8Z,11Z,14Z-eicosatetraenoyl)-sn-glycero-3-cytidine-5'-diphosphate + diphosphate [RHEA:45652]
  1,2-di-(5Z,8Z,11Z,14Z)-eicosatetraenoyl-sn-glycero-3-phosphate + CTP + H(+) = 1,2-di-(5Z,8Z,11Z,14Z-eicosatetraenoyl)-sn-glycero-3-cytidine-5'-diphosphate + diphosphate [RHEA:45656]
  1-octadecanoyl-2-(9Z-octadecenoyl)-sn-glycero-3-phosphate + CTP + H(+) = 1-octadecanoyl-2-(9Z-octadecenoyl)-sn-glycero-3-cytidine-5'-diphosphate + diphosphate [RHEA:45664]
  1-octadecanoyl-2-(4Z,7Z,10Z,13Z,16Z,19Z-docosahexaenoyl)-sn-glycero-3-phosphate + CTP + H(+) = 1-octadecanoyl-2-(4Z,7Z,10Z,13Z,16Z,19Z-docosahexaenoyl)-sn-glycero-3-cytidine-5'-diphosphate + diphosphate [RHEA:45668]
  1-octadecanoyl-2-(9Z,12Z-octadecadienoyl)-sn-glycero-3-phosphate + CTP + H(+) = 1-octadecanoyl-2-(9Z,12Z-octadecadienoyl)-sn-glycero-3-cytidine-5'-diphosphate + diphosphate [RHEA:45660]
  1-octadecanoyl-2-(5Z,8Z,11Z,14Z-eicosatetraenoyl)-sn-glycero-3-phosphate + CTP + H(+) = 1-octadecanoyl-2-(5Z,8Z,11Z,14Z-eicosatetraenoyl)-sn-glycero-3-cytidine-5'-diphosphate + diphosphate [RHEA:45648]

Not placed at a step:
Other members. Genes: ENSSRHG00000040313.1 (A0A673LUP0)

Pathway: CDP-diacylglycerol biosynthesis (phospholipid metabolism) in Sinocyclocheilus rhinocerous.
